Beta-alanine biosynthesis III

Organism: Vigna radiata
Source: Plant Reactome R-VRA-1119297; GO: beta-alanine biosynthetic process (GO:0019483)

Inferred computationally, by protein orthology, from the curated rice pathway; names of forms and residue numbers follow that pathway's proteins.

Parent pathway: Amino acid biosynthesis

Steps, following the curated links (steps without a link are placed after those that make their inputs):

(1) Conversion of uracil to dihydrouracil
NADPH + Ura => 5,6-Dihydrouracil + NADP+
Location: plastid stroma
Catalysed by: LOC106775408, dihydropyrimidine dehydrogenase (NADP+) activity (EC 1.3.1.2)
Where:
  Ura = uracil

(2) Conversion of dihydrouracil to ureidopropionate
H2O + 5,6-Dihydrouracil => UPROP
Location: cytosol
Catalysed by: Homologues of dihydropyrimidinase, dihydropyrimidinase activity (EC 3.5.2.2)
Where:
  UPROP = N-carbamoyl-beta-alaninate
  Homologues of dihydropyrimidinase = any of LOC106765328, LOC106776157
Next: step 3

(3) Formation of Beta-alanine from ureidopropionate
H2O + UPROP => NH3 + CO2 + b-Ala
Location: cytosol
Catalysed by: LOC106765697, beta-ureidopropionase activity (EC 3.5.1.6)
Where:
  b-Ala = beta-alanine zwitterion
Leads on, in another pathway, to: Beta-alanine betaine biosynthesis

Members (4): LOC106765328, LOC106765697, LOC106775408, LOC106776157